A KEGG organism pathway
Organism: Actinobacteria bacterium (Prokaryotes > Bacteria > Actinomycetota > unclassified Actinomycetes)
Genes are placed on KEGG's reference pathway by orthology. The organism may not use every step.
Only part of this genome's gene assignments is listed here.

Genes:
* IMCC26256_112119: serine acetyltransferase [K00640; EC 2.3.1.30]
* IMCC26256_111688: UDP-N-acetylmuramyl pentapeptide phosphotransferase\/UDP-N-acetylglucosamine-1-phosphate transferase [K02851; EC 2.7.8.33, 2.7.8.35]
* IMCC26256_112126: UDP-N-acetylmuramyl pentapeptide phosphotransferase\/UDP-N-acetylglucosamine-1-phosphate transferase [K02851; EC 2.7.8.33, 2.7.8.35]

The pathway described above: Exopolysaccharide biosynthesis - Actinobacteria bacterium
KEGG pathway abai00543
Class: Metabolism > Glycan biosynthesis and metabolism

Extracellular polysaccharides or exopolysaccharides (EPS) are diverse macromolecules synthesized by microorganisms and secreted into the surrounding environment. Major parts of biofilms for bacterial communities are formed by exopolysaccharides, such as colonic acid, alginate, Psl polysaccharide, poly-N-acetyl-glucosamine and vibrio polysaccharide. Other examples of EPSs include amylovoran and stewartan in plant-pathogenic bacteria, as well as industrially used xanthan.
